Organism: Arabidopsis thaliana
Source: MapMan bin assignment (PLAZA 5.0)

Genes assigned to this bin (1):
- AT4G38810 (Calcium-binding EF-hand family protein)

MapMan bin: Multi-process regulation > calcium-dependent signalling > SnRK2-interacting calcium sensor activities > SCS-clade calcium sensor
Identifier: 27.7.3.1
Parent bin: Multi-process regulation > calcium-dependent signalling > SnRK2-interacting calcium sensor activities
